Ligand: Fgb
Organism: Rattus norvegicus
Protein name: Fibrinogen beta chain

Receptors in cell-cell communication lists:
Cdh5: listed by ConnectomeDB2025; inferred from the human pair; PMID 19413351
Itga2b: listed by ConnectomeDB2025; inferred from the human pair; PMID 15031111, 23551977
Itgav: listed by ConnectomeDB2025; inferred from the human pair; PMID 15031111
Itgb3 (Integrin beta-3): listed by ConnectomeDB2025; inferred from the human pair; PMID 15031111, 2018974, 23551977
Tlr4 (Toll-like receptor 4): listed by ConnectomeDB2025; inferred from the human pair; PMID 24661950